Organism: Mus musculus (translated from human by orthology)
Evidence: text mining, prediction, high-throughput screens or automatic expansion of pathway diagrams; not curated as such by hand

Text-mined or predicted regulation:
Transcription factors without a cited paper, each regulates transcription of [this gene product]: Foxa1 [ENCODE-proximal, PAZAR, DoRothEA confidence D]; Nrf1, Yy1 [ENCODE-proximal]

Target: Chtop
Identifier: Q9CY57
Protein name: Chromatin target of PRMT1 protein